A KEGG organism pathway
Organism: Streptomyces yunnanensis (Prokaryotes > Bacteria > Actinomycetota > Streptomyces)
Projected from a reference pathway through KEGG orthologs, so not all of it need apply to this organism.

## Genes
  arc (MOV08_32210): proteasome ATPase [K13527]
  prcA (MOV08_32235): proteasome subunit alpha [K03432; EC 3.4.25.1]
  prcB (MOV08_32230): proteasome subunit beta [K03433; EC 3.4.25.1]

The pathway described above: Proteasome - Streptomyces yunnanensis
KEGG pathway syun03050
Class: Genetic Information Processing > Folding, sorting and degradation
